Organism: Rattus norvegicus (translated from human by orthology)

Regulation collected from pathway and interaction resources:
- Signalling regulators without a cited paper, each activates [this gene product]: A6HJW5, S100a4 [Wang]
- A0A0G2JSI8 regulates transcription of [this gene product] [HTRIdb; PMID 20610535]
- Foxp3 regulates transcription of [this gene product] [HTRIdb; PMID 20554955]

Target: Myo5c
Identifier: F1M111